A KEGG organism pathway
Organism: Rattus norvegicus (rat) (Eukaryotes > Animals > Mammals > Rodents)
Projected from a reference pathway through KEGG orthologs, so not all of it need apply to this organism.

[Interactions and regulation]
  L-Glutamate activates Gria2/Gria1, Grin1 group (Grin1, Grin2a, Grin2b, Grin2c, Grin2d) and Grm1/Grm5.
  Gria2/Gria1 acts indirectly on Grin1 group.
  Grin1 group is linked to Calm1 group (Calm1, Calm3, Calml3, Calml5, Calm2, Calml4) via Calcium cation.
  Calm1 group is linked to Cacna1c and Itpr1/Itpr3/Itpr2 via Calcium cation.
  Calm1 group activates Ppp3cc group (Ppp3cc, Ppp3ca, Ppp3cb, Ppp3r1, Ppp3r2), Adcy8/Adcy1, Camk2g group (Camk2g, Camk2b, Camk2d, Camk2a), Kras/Nras/Hras and Camk4.
  Adcy8/Adcy1 is linked to Prkaca/Prkacb and Rapgef3 via 3',5'-Cyclic AMP.
  Rapgef3 activates Rap1b/Rap1a.
  Rap1b/Rap1a activates Braf/Raf1/Araf.
  Braf/Raf1/Araf activates Map2k1/Map2k2.
  Map2k1/Map2k2 activates Mapk1/Mapk3.
  Mapk1/Mapk3 activates Rps6ka2 group (Rps6ka2, Rps6ka6, Rps6ka3, Rps6ka1).
  Rps6ka2 group activates Atf4 by phosphorylation.
  Prkaca/Prkacb activates Rap1b/Rap1a and Mapk1/Mapk3.
  Prkaca/Prkacb activates Gria2/Gria1 and Ppp1r1a by phosphorylation.
  Ppp1r1a inhibits Ppp1ca/Ppp1cc/Ppp1cb.
  Ppp1ca/Ppp1cc/Ppp1cb inhibits Camk2g group.
  Camk2g group activates Grm1/Grm5.
  Camk2g group activates Gria2/Gria1 by phosphorylation.
  Camk2g group acts indirectly on Mapk1/Mapk3.
  Grm1/Grm5 activates Gnaq.
  Gnaq activates Plcb1 group (Plcb1, Plcb4, Plcb3, Plcb2).
  Plcb1 group is linked to Prkca/Prkcg/Prkcb via Diacylglycerol.
  Plcb1 group is linked to Itpr1/Itpr3/Itpr2 via D-myo-Inositol 1,4,5-trisphosphate.
  Prkca/Prkcg/Prkcb acts indirectly on Grin1 group.
  Ppp3cc group inhibits Ppp1r1a.
  Kras/Nras/Hras activates Braf/Raf1/Araf.
  Camk4 activates Ep300/Crebbp by phosphorylation.
  Ep300/Crebbp binds Atf4.

[Genes]
  Braf (114486): serine/threonine-protein kinase B-raf isoform X6 [K04365; EC 2.7.11.1]
  Mapk1 (116590): mitogen-activated protein kinase 1 [K04371; EC 2.7.11.24]
  Rps6ka2 (117269): ribosomal protein S6 kinase alpha-2 [K04373; EC 2.7.11.1]
  Map2k1 (170851): dual specificity mitogen-activated protein kinase kinase 1 [K04368; EC 2.7.12.2]
  Ep300 (170915): LOW QUALITY PROTEIN: histone acetyltransferase p300 [K04498; EC 2.3.1.48]
  Camk2g (171140): calcium/calmodulin-dependent protein kinase type II subunit gamma [K04515; EC 2.7.11.17]
  Rap1b (171337): ras-related protein Rap-1b [K07836]
  Ppp3cc (171378): serine/threonine-protein phosphatase 2B catalytic subunit gamma isoform [K04348; EC 3.1.3.16]
  Cacna1c (24239): voltage-dependent L-type calcium channel subunit alpha-1C [K04850]
  Calm1 (24242): calmodulin-1 [K02183]
  Calm3 (24244): calmodulin-3 [K02183]
  Camk2b (24245): calcium/calmodulin-dependent protein kinase type II subunit beta isoform 2 [K04515; EC 2.7.11.17]
  Camk2d (24246): calcium/calmodulin-dependent protein kinase type II subunit delta [K04515; EC 2.7.11.17]
  Grin1 (24408): glutamate receptor ionotropic, NMDA 1 isoform 1a precursor [K05208]
  Grin2a (24409): glutamate receptor ionotropic, NMDA 2A precursor [K05209]
  Grin2b (24410): glutamate receptor ionotropic, NMDA 2B precursor [K05210]
  Grin2c (24411): glutamate receptor ionotropic, NMDA 2C [K05211]
  Grin2d (24412): glutamate receptor ionotropic, NMDA 2D precursor [K05212]
  Grm1 (24414): metabotropic glutamate receptor 1 isoform alpha precursor [K04603]
  Grm5 (24418): metabotropic glutamate receptor 5 precursor [K04604]
  Kras (24525): GTPase KRas [K07827]
  Nras (24605): GTPase NRas [K07828]
  Plcb1 (24654): 1-phosphatidylinositol 4,5-bisphosphate phosphodiesterase beta-1 [K05858; EC 3.1.4.11]
  Ppp1ca (24668): serine/threonine-protein phosphatase PP1-alpha catalytic subunit [K06269; EC 3.1.3.16]
  Ppp1cc (24669): serine/threonine-protein phosphatase PP1-gamma catalytic subunit isoform 1 [K06269; EC 3.1.3.16]
  Ppp3ca (24674): serine/threonine-protein phosphatase 2B catalytic subunit alpha isoform [K04348; EC 3.1.3.16]
  Ppp3cb (24675): serine/threonine-protein phosphatase 2B catalytic subunit beta isoform [K04348; EC 3.1.3.16]
  Prkca (24680): protein kinase C alpha type [K02677; EC 2.7.11.13]
  Prkcg (24681): protein kinase C gamma type [K19663; EC 2.7.11.13]
  Raf1 (24703): RAF proto-oncogene serine/threonine-protein kinase [K04366; EC 2.7.11.1]
  Prkcb (25023): protein kinase C beta type isoform 2 [K19662; EC 2.7.11.13]
  Plcb4 (25031): 1-phosphatidylinositol 4,5-bisphosphate phosphodiesterase beta-4 [K05858; EC 3.1.4.11]
  Camk4 (25050): calcium/calmodulin-dependent protein kinase type IV [K05869; EC 2.7.11.17]
  Itpr1 (25262): inositol 1,4,5-trisphosphate receptor type 1 isoform 3 [K04958]
  Camk2a (25400): calcium/calmodulin-dependent protein kinase type II subunit alpha [K04515; EC 2.7.11.17]
  Ppp1cb (25594): serine/threonine-protein phosphatase PP1-beta catalytic subunit [K06269; EC 3.1.3.16]
  Prkaca (25636): cAMP-dependent protein kinase catalytic subunit alpha [K04345; EC 2.7.11.11]
  Itpr3 (25679): inositol 1,4,5-trisphosphate receptor type 3 [K04960]
  Adcy8 (29241): adenylate cyclase type 8 [K08048; EC 4.6.1.1]
  Plcb3 (29322): 1-phosphatidylinositol 4,5-bisphosphate phosphodiesterase beta-3 [K05858; EC 3.1.4.11]
  Prkacb (293508): cAMP-dependent protein kinase catalytic subunit beta [K04345; EC 2.7.11.11]
  Hras (293621): GTPase HRas [K02833]
  Rap1a (295347): ras-related protein Rap-1A [K04353]
  Gria2 (29627): glutamate receptor 2 isoform 2 precursor [K05198]
  Ppp3r1 (29748): calcineurin subunit B type 1 [K06268]
  Ppp3r2 (29749): calcineurin subunit B type 2 [K06268]
  Adcy1 (305509): adenylate cyclase type 1 [K08041; EC 4.6.1.1]
  Calml3 (307100): calmodulin-like protein 3 [K02183]
  Rps6ka6 (317203): ribosomal protein S6 kinase alpha-6 [K04373; EC 2.7.11.1]
  Calml5 (364774): calmodulin-like protein 5 [K02183]
  Hrasl1 (367858): GTPase HRas [K02833]
  Rps6ka3 (501560): ribosomal protein S6 kinase alpha-3 [K04373; EC 2.7.11.1]
  Gria1 (50592): glutamate receptor 1 precursor [K05197]
  Calm2 (50663): calmodulin-2 [K02183]
  Mapk3 (50689): mitogen-activated protein kinase 3 [K04371; EC 2.7.11.24]
  Crebbp (54244): histone lysine acetyltransferase CREBBP [K04498; EC 2.3.1.48]
  Map2k2 (58960): dual specificity mitogen-activated protein kinase kinase 2 [K04369; EC 2.7.12.2]
  Ppp1r1a (58977): protein phosphatase 1 regulatory subunit 1A [K08050]
  Rapgef3 (59326): rap guanine nucleotide exchange factor 3 [K08014]
  Araf (64363): serine/threonine-protein kinase A-Raf isoform 1 [K08845; EC 2.7.11.1]
  Calml4 (691455): calmodulin-like protein 4 [K02183]
  Atf4 (79255): cyclic AMP-dependent transcription factor ATF-4 [K04374]
  Gnaq (81666): guanine nucleotide-binding protein G(q) subunit alpha [K04634]
  Itpr2 (81678): inositol 1,4,5-trisphosphate receptor type 2 [K04959]
  Rps6ka1 (81771): ribosomal protein S6 kinase alpha-1 [K04373; EC 2.7.11.1]
  Plcb2 (85240): 1-phosphatidylinositol 4,5-bisphosphate phosphodiesterase beta-2 [K05858; EC 3.1.4.11]

[Compounds on the reference map, across all species]
L-Glutamate; Calcium cation; Diacylglycerol; Magnesium cation; 3',5'-Cyclic AMP; D-myo-Inositol 1,4,5-trisphosphate; Sodium cation

Name of this pathway: Long-term potentiation - Rattus norvegicus (rat)
KEGG pathway rno04720
Class: Organismal Systems > Nervous system

Hippocampal long-term potentiation (LTP), a long-lasting increase in synaptic efficacy, is the molecular basis for learning and memory. Tetanic stimulation of afferents in the CA1 region of the hippocampus induces glutamate release and activation of glutamate receptors in dendritic spines. A large increase in [Ca2+]i resulting from influx through NMDA receptors leads to constitutive activation of CaM kinase II (CaM KII) . Constitutively active CaM kinase II phosphorylates AMPA receptors, resulting in potentiation of the ionic conductance of AMPA receptors. Early-phase LTP (E-LTP) expression is due, in part, to this phosphorylation of the AMPA receptor. It is hypothesized that postsynaptic Ca2+ increases generated through NMDA receptors activate several signal transduction pathways including the Erk/MAP kinase and cAMP regulatory pathways. The convergence of these pathways at the level of the CREB/CRE transcriptional pathway may increase expression of a family of genes required for late-phase LTP (L-LTP).

[Related pathways]
  MAPK signaling pathway; Calcium signaling pathway; Glutamatergic synapse

[References]
  Blitzer RD et al. Postsynaptic signaling networks: cellular cogwheels underlying long-term plasticity. Biol Psychiatry 57:113-9 (2005) doi:10.1016/j.biopsych.2004.02.031
  Soderling TR and Derkach VA. Postsynaptic protein phosphorylation and LTP. Trends Neurosci 23:75-80 (2000) doi:10.1016/S0166-2236(99)01490-3
  Poser S and Storm DR. Role of Ca2+-stimulated adenylyl cyclases in LTP and memory formation. Int J Dev Neurosci 19:387-94 (2001) doi:10.1016/S0736-5748(00)00094-0
  Xia Z and Storm DR. The role of calmodulin as a signal integrator for synaptic plasticity. Nat Rev Neurosci 6:267-76 (2005) doi:10.1038/nrn1647
  Purves D and Augustine GJ (ed). Neuroscience Sunderland, Mass.:Sinauer Associates (2004)
  Lynch MA. Long-term potentiation and memory. Physiol Rev 84:87-136 (2004) doi:10.1152/physrev.00014.2003
  Kelly PT et al. Postsynaptic IP3 receptor-mediated Ca2+ release modulates synaptic transmission in hippocampal neurons. Brain Res Mol Brain Res 135:232-48 (2005) doi:10.1016/j.molbrainres.2004.12.018
  Berridge MJ. Neuronal calcium signaling. Neuron 21:13-26 (1998) PMID:9697848
